A KEGG organism pathway
Organism: Bacillus selenitireducens (Prokaryotes > Bacteria > Bacilli > Salisediminibacterium)
Derived from the reference map by orthology, which does not show that the pathway is active here.

Reaction sequence 1 (genes listed for only part of it)
Step 1: L-Aspartate => 4-Phospho-L-aspartate. ATP + L-Aspartate <=> ADP + 4-Phospho-L-aspartate (R00480, EC 2.7.2.4). Catalysed by aspartate kinase: Bsel_1399, Bsel_1797, Bsel_3267.
Step 2: 4-Phospho-L-aspartate => L-Aspartate 4-semialdehyde. L-Aspartate 4-semialdehyde + Orthophosphate + NADP+ <=> 4-Phospho-L-aspartate + NADPH + H+ (R02291, EC 1.2.1.11). Catalysed by aspartate-semialdehyde dehydrogenase: Bsel_1796.
Step 3: L-Aspartate 4-semialdehyde <=> L-Homoserine. L-Homoserine + NAD+ <=> L-Aspartate 4-semialdehyde + NADH + H+ (R01773, EC 1.1.1.3). Catalysed by homoserine dehydrogenase: Bsel_3261. Alternatively: L-Homoserine + NADP+ <=> L-Aspartate 4-semialdehyde + NADPH + H+ (R01775, EC 1.1.1.3). Catalysed by homoserine dehydrogenase: Bsel_3261.
Step 4: L-Homoserine <=> O-Succinyl-L-homoserine. Succinyl-CoA + L-Homoserine <=> CoA + O-Succinyl-L-homoserine (R01777, EC 2.3.1.46). Catalysed by homoserine O-succinyltransferase/O-acetyltransferase: Bsel_3265.
Step 5: O-Succinyl-L-homoserine => L-Cystathionine. O-Succinyl-L-homoserine + L-Cysteine <=> L-Cystathionine + Succinate (R03260, EC 2.5.1.48). Catalysed by cystathionine gamma-synthase: Bsel_0483.
Step 6: From the product of step 3: L-Homoserine => O-Phospho-L-homoserine. ATP + L-Homoserine <=> ADP + O-Phospho-L-homoserine (R01771, EC 2.7.1.39). Catalysed by homoserine kinase: Bsel_3263.
Step 7: O-Phospho-L-homoserine => L-Cystathionine. Reaction R13363. No gene is listed for this step.
Step 8: L-Cystathionine => L-Homocysteine. L-Cystathionine + H2O <=> L-Homocysteine + Ammonia + Pyruvate (R01286, EC 4.4.1.13). Catalysed by cysteine-S-conjugate beta-lyase: Bsel_0484; cysteine-S-conjugate beta-lyase: Bsel_0445.
Step 9: L-Homocysteine => L-Methionine. 5-Methyltetrahydrofolate + L-Homocysteine <=> Tetrahydrofolate + L-Methionine (R00946, EC 2.1.1.13). Catalysed by 5-methyltetrahydrofolate--homocysteine methyltransferase: Bsel_0486.

Reaction sequence 2
Step 1: L-Serine <=> O-Acetyl-L-serine. L-Serine + Acetyl-CoA <=> O-Acetyl-L-serine + CoA (R00586, EC 2.3.1.30). Catalysed by serine O-acetyltransferase: Bsel_0090.
Step 2: O-Acetyl-L-serine + Hydrogen sulfide => L-Cysteine. O-Acetyl-L-serine + Hydrogen sulfide <=> L-Cysteine + Acetate (R00897, EC 2.5.1.47). Catalysed by cysteine synthase: Bsel_1245.

Reaction sequence 3 (genes listed for only part of it)
Step 1: L-Methionine => S-Adenosyl-L-methionine. Orthophosphate + Diphosphate + S-Adenosyl-L-methionine <=> ATP + L-Methionine + H2O (R00177, EC 2.5.1.6). Catalysed by S-adenosylmethionine synthetase: Bsel_1229.
Step 2: S-Adenosyl-L-methionine => S-Adenosylmethioninamine. S-Adenosyl-L-methionine + H+ <=> S-Adenosylmethioninamine + CO2 (R00178, EC 4.1.1.50). Catalysed by S-adenosylmethionine decarboxylase: Bsel_1926.
Step 3: S-Adenosylmethioninamine => 5'-Methylthioadenosine. S-Adenosylmethioninamine + Putrescine <=> 5'-Methylthioadenosine + Spermidine (R01920, EC 2.5.1.16). Catalysed by spermidine synthase: Bsel_3194, Bsel_3213.
Step 4: 5'-Methylthioadenosine => 5-Methylthio-D-ribose. 5'-Methylthioadenosine + H2O <=> Adenine + 5-Methylthio-D-ribose (R01401, EC 3.2.2.9). Catalysed by adenosylhomocysteine nucleosidase: Bsel_2431.
Step 5: 5-Methylthio-D-ribose => S-Methyl-5-thio-D-ribose 1-phosphate. ATP + 5-Methylthio-D-ribose <=> ADP + S-Methyl-5-thio-D-ribose 1-phosphate (R04143, EC 2.7.1.100). Catalysed by 5-methylthioribose kinase: Bsel_3121.
Alternative to steps 4-5: 5'-Methylthioadenosine => S-Methyl-5-thio-D-ribose 1-phosphate. 5'-Methylthioadenosine + Orthophosphate <=> Adenine + S-Methyl-5-thio-D-ribose 1-phosphate (R01402, EC 2.4.2.28). Catalysed by purine-nucleoside/S-methyl-5'-thioadenosine phosphorylase / adenosine deaminase: Bsel_2526.
Step 6: S-Methyl-5-thio-D-ribose 1-phosphate <=> S-Methyl-5-thio-D-ribulose 1-phosphate (R04420, EC 5.3.1.23). Catalysed by methylthioribose-1-phosphate isomerase: Bsel_3120.
Step 7: S-Methyl-5-thio-D-ribulose 1-phosphate => 2,3-Diketo-5-methylthiopentyl-1-phosphate. Reaction R07392. No gene is listed for this step.
Step 8: 2,3-Diketo-5-methylthiopentyl-1-phosphate => 2-Hydroxy-3-keto-5-methylthiopentenyl-1-phosphate. Reaction R07393. No gene is listed for this step.
Step 9: 2-Hydroxy-3-keto-5-methylthiopentenyl-1-phosphate => 1,2-Dihydroxy-5-(methylthio)pent-1-en-3-one. 2-Hydroxy-3-keto-5-methylthiopentenyl-1-phosphate + H2O <=> 1,2-Dihydroxy-5-(methylthio)pent-1-en-3-one + Orthophosphate (R07394, EC 3.1.3.87). Catalysed by 2-hydroxy-3-keto-5-methylthiopentenyl-1-phosphate phosphatase: Bsel_1935.
Step 10: 1,2-Dihydroxy-5-(methylthio)pent-1-en-3-one => 4-Methylthio-2-oxobutanoic acid. Reaction R07364. No gene is listed for this step.
Step 11: 4-Methylthio-2-oxobutanoic acid => L-Methionine. Reaction R07396 or R12507. No gene is listed for this step.

Reaction sequence 4 (genes listed for only part of it)
Step 1: L-Methionine => S-Adenosyl-L-methionine. Reaction R00177 (Bsel_1229), as in step 1 of reaction sequence 3.
Step 2: S-Adenosyl-L-methionine => S-Adenosyl-L-homocysteine. Reaction R10404. No gene is listed for this step.
Step 3: S-Adenosyl-L-homocysteine => S-Ribosyl-L-homocysteine. S-Adenosyl-L-homocysteine + H2O <=> S-Ribosyl-L-homocysteine + Adenine (R00194, EC 3.2.2.9). Catalysed by adenosylhomocysteine nucleosidase: Bsel_2431.
Step 4: S-Ribosyl-L-homocysteine => L-Homocysteine. S-Ribosyl-L-homocysteine <=> (S)-4,5-Dihydroxypentane-2,3-dione + L-Homocysteine (R01291, EC 4.4.1.21). Catalysed by S-ribosylhomocysteine lyase: Bsel_1584.
Step 5: L-Homocysteine => L-Cystathionine. Reaction R10305. No gene is listed for this step.
Step 6: L-Cystathionine <=> L-Cysteine. Reaction R01001. No gene is listed for this step.

Further reactions
L-Methionine => Methanethiol. L-Methionine + H2O <=> Methanethiol + Ammonia + 2-Oxobutanoate (R00654, EC 4.4.1.11). Catalysed by methionine-gamma-lyase: Bsel_2028.
Methanethiol => L-Methionine. O-Acetyl-L-homoserine + Methanethiol <=> L-Methionine + Acetate (R00651, EC 2.5.1.49). Catalysed by O-acetylhomoserine (thiol)-lyase: Bsel_1212.
5'-Methylthioadenosine => 5'-S-Methyl-5'-thioinosine. 5'-Methylthioadenosine + H2O <=> 5'-S-Methyl-5'-thioinosine + Ammonia (R09660, EC 3.5.4.31). Catalysed by 5-methylthioadenosine/S-adenosylhomocysteine deaminase: Bsel_0580, Bsel_2098.
L-Homocysteine => L-Methionine. Betaine + L-Homocysteine <=> N,N-Dimethylglycine + L-Methionine (R02821, EC 2.1.1.5). Catalysed by betaine-homocysteine S-methyltransferase: Bsel_2622.
S-Inosyl-L-homocysteine => S-Adenosyl-L-homocysteine. S-Adenosyl-L-homocysteine + H2O <=> S-Inosyl-L-homocysteine + Ammonia (R00193, EC 3.5.4.28). Catalysed by 5-methylthioadenosine/S-adenosylhomocysteine deaminase: Bsel_0580, Bsel_2098.
L-Homoserine => O-Acetyl-L-homoserine. Acetyl-CoA + L-Homoserine <=> CoA + O-Acetyl-L-homoserine (R01776, EC 2.3.1.31). Catalysed by homoserine O-succinyltransferase/O-acetyltransferase: Bsel_3265.
O-Acetyl-L-homoserine => L-Homocysteine. O-Acetyl-L-homoserine + Hydrogen sulfide <=> L-Homocysteine + Acetate (R01287, EC 2.5.1.49). Catalysed by O-acetylhomoserine (thiol)-lyase: Bsel_1212.
O-Acetyl-L-homoserine => L-Homocysteine. O-Acetyl-L-homoserine + Thiosulfate + Thioredoxin + H+ <=> L-Homocysteine + Sulfite + Thioredoxin disulfide + Acetate (R02026). Catalysed by cystathionine gamma-synthase: Bsel_0483; O-acetylhomoserine (thiol)-lyase: Bsel_1212.
O-Acetyl-L-homoserine => L-Cystathionine. O-Acetyl-L-homoserine + L-Cysteine <=> L-Cystathionine + Acetate (R03217, EC 2.5.1.48). Catalysed by cystathionine gamma-synthase: Bsel_0483.
O-Succinyl-L-homoserine => 2-Oxobutanoate. O-Succinyl-L-homoserine + H2O <=> 2-Oxobutanoate + Succinate + Ammonia (R00999, EC 2.5.1.48). Catalysed by cystathionine gamma-synthase: Bsel_0483.
2-Oxobutanoate <=> (S)-2-Aminobutanoate. (S)-2-Aminobutanoate + 2-Oxoglutarate <=> 2-Oxobutanoate + L-Glutamate (R10991, EC 2.6.1.42). Catalysed by branched-chain amino acid aminotransferase: Bsel_1960, Bsel_2527.
O-Succinyl-L-homoserine => L-Homocysteine. O-Succinyl-L-homoserine + Hydrogen sulfide <=> L-Homocysteine + Succinate (R01288, EC 2.5.1.48). Catalysed by cystathionine gamma-synthase: Bsel_0483.
L-Cysteine <=> Pyruvate. L-Cysteine + H2O <=> Hydrogen sulfide + Pyruvate + Ammonia (R00782, EC 4.4.1.13). Catalysed by cysteine-S-conjugate beta-lyase: Bsel_0484; cysteine-S-conjugate beta-lyase: Bsel_0445.
3-Sulfino-L-alanine => 3-Sulfinylpyruvate. 3-Sulfino-L-alanine + 2-Oxoglutarate <=> 3-Sulfinylpyruvate + L-Glutamate (R02619, EC 2.6.1.1). Catalysed by aspartate aminotransferase: Bsel_2096.
Mercaptopyruvate => 3-Mercaptolactate. 3-Mercaptolactate + NAD+ <=> Mercaptopyruvate + NADH + H+ (R03104, EC 1.1.1.27). Catalysed by L-lactate dehydrogenase: Bsel_2311.
Mercaptopyruvate => Pyruvate. Mercaptopyruvate + Thioredoxin <=> Hydrogen sulfide + Pyruvate + Thioredoxin disulfide (R03105, EC 2.8.1.2). Catalysed by thiosulfate/3-mercaptopyruvate sulfurtransferase: Bsel_2866, Bsel_3279.
L-Cysteine <=> Mercaptopyruvate. L-Cysteine + 2-Oxoglutarate <=> Mercaptopyruvate + Glutamate (R00896, EC 2.6.1.1). Catalysed by aspartate aminotransferase: Bsel_2096.
L-Cysteate <=> 3-Sulfopyruvate. L-Cysteate + 2-Oxoglutarate <=> 3-Sulfopyruvate + L-Glutamate (R02433, EC 2.6.1.1). Catalysed by aspartate aminotransferase: Bsel_2096.
L-Cystine => Thiocysteine. L-Cystine + H2O <=> Pyruvate + Ammonia + Thiocysteine (R02408, EC 4.4.1.13). Catalysed by cysteine-S-conjugate beta-lyase: Bsel_0484; cysteine-S-conjugate beta-lyase: Bsel_0445.
L-Serine => Dehydroalanine. L-Serine <=> Dehydroalanine + H2O (R00590, EC 4.3.1.17). Catalysed by L-serine dehydratase: Bsel_1704, Bsel_1705.
O-Phospho-L-serine <=> 3-Phosphonooxypyruvate. O-Phospho-L-serine + 2-Oxoglutarate <=> 3-Phosphonooxypyruvate + L-Glutamate (R04173, EC 2.6.1.52). Catalysed by phosphoserine aminotransferase: Bsel_2486.
3-Phosphonooxypyruvate <=> 3-Phospho-D-glycerate. 3-Phospho-D-glycerate + NAD+ <=> 3-Phosphonooxypyruvate + NADH + H+ (R01513, EC 1.1.1.95). Catalysed by D-3-phosphoglycerate dehydrogenase / 2-oxoglutarate reductase: Bsel_2170.
O-Phospho-L-serine => L-Cysteine. O-Phospho-L-serine + Hydrogen sulfide <=> L-Cysteine + Orthophosphate (R07274, EC 2.5.1.47). Catalysed by cysteine synthase: Bsel_1245.
L-Methionine S-oxide => L-Methionine. L-Methionine + Thioredoxin disulfide + H2O <=> L-Methionine S-oxide + Thioredoxin (R02025, EC 1.8.4.14). Catalysed by L-methionine (R)-S-oxide reductase: Bsel_1324.
(2R)-3-Sulfolactate <=> 3-Sulfopyruvate. (2R)-3-Sulfolactate + NAD+ <=> 3-Sulfopyruvate + NADH + H+ (R07136, EC 1.1.1.37). Catalysed by malate dehydrogenase: Bsel_1355.

Compounds on the reference map, across all species
S-Adenosyl-L-methionine; S-Adenosyl-L-homocysteine; Pyruvate; L-Alanine; L-Aspartate; Glutathione; Sulfate; L-Serine; L-Methionine; Sulfite; L-Cysteine; 2-Oxobutanoate; L-Homocysteine; 5'-Methylthioadenosine; 3-Phospho-D-glycerate; L-Homoserine; Hydrogen sulfide; Methanethiol; L-Aspartate 4-semialdehyde; L-Cystine; L-Cysteate; 3-Sulfino-L-alanine; D-Cysteine; Mercaptopyruvate; O-Acetyl-L-serine; O-Phospho-L-serine; O-Acetyl-L-homoserine; O-Phospho-L-homoserine; O-Succinyl-L-homoserine; S-Adenosylmethioninamine; 4-Methylthio-2-oxobutanoic acid; 1-Aminocyclopropane-1-carboxylate; L-Homocystine; Thiocysteine; Dehydroalanine; L-Cystathionine; (S)-2-Aminobutanoate; L-Methionine S-oxide; 4-Phospho-L-aspartate; 5-Methylthio-D-ribose; N-Formylmethionine; 3-Phosphonooxypyruvate; S-Inosyl-L-homocysteine; S-Ribosyl-L-homocysteine; S-Methyl-5-thio-D-ribose 1-phosphate; S-Methyl-5-thio-D-ribulose 1-phosphate; Nicotianamine; Aminoacyl-L-methionine; S-Glutathionyl-L-cysteine; 3-Sulfinylpyruvate; 3-Sulfopyruvate; 3-Mercaptolactate; S-Sulfo-L-cysteine; Ethylene; 3-(Methylthio)propanoate; Sulfur dioxide; 1-Deoxy-D-xylulose 5-phosphate; HSO3-; (S)-3-Sulfolactate; (2R)-3-Sulfolactate; 1,2-Dihydroxy-5-(methylthio)pent-1-en-3-one; 2,3-Diketo-5-methylthiopentyl-1-phosphate; 2-Hydroxy-3-keto-5-methylthiopentenyl-1-phosphate; N-Acyl-L-homoserine lactone; 5'-S-Methyl-5'-thioinosine; gamma-L-Glutamyl-L-2-aminobutyrate; Ophthalmate; S-Methyl-1-thio-D-xylulose 5-phosphate

The pathway described above: Cysteine and methionine metabolism - Bacillus selenitireducens
KEGG pathway bse00270
Class: Metabolism > Amino acid metabolism

Cysteine and methionine are sulfur-containing amino acids. Cysteine is synthesized from serine through different pathways in different organism groups. In bacteria and plants, cysteine is converted from serine (via acetylserine) by transfer of hydrogen sulfide. In animals, methionine-derived homocysteine is used as sulfur source and its condensation product with serine (cystathionine) is converted to cysteine. Cysteine is metabolized to pyruvate in multiple routes. Methionine is an essential amino acid, which animals cannot synthesize. In bacteria and plants, methionine is synthesized from aspartate. S-Adenosylmethionine (SAM), synthesized from methionine and ATP, is a methyl group donor in many important transfer reactions including DNA methylation for regulation of gene expression. SAM may also be used to regenerate methionine in the methionine salvage pathway.

Modules complete in this genome
Cysteine biosynthesis, serine => cysteine (M00021)
Methionine biosynthesis, aspartate => homoserine => methionine (M00017)

Related pathways
Glycolysis / Gluconeogenesis; Alanine, aspartate and glutamate metabolism; Glycine, serine and threonine metabolism; Valine, leucine and isoleucine biosynthesis; Taurine and hypotaurine metabolism; Glutathione metabolism; Pyruvate metabolism; Propanoate metabolism; Pantothenate and CoA biosynthesis; Terpenoid backbone biosynthesis; Sulfur metabolism
